Redox homeostasis > controlled reactive oxygen generation > NADPH-oxidase (Rboh)
Trochodendron aralioides, MapMan bin assignment (PLAZA 5.0)

Identifier: 10.1.1
Parent bin: Redox homeostasis > controlled reactive oxygen generation

Genes assigned to this bin (6):
TAR375G0814 TAR383G1095 TAR622G0470 TAR622G0775 TAR622G1307 TAR633G0141
